# Ras signaling pathway - Talpa occidentalis (Iberian mole)
KEGG pathway tod04014
Organism: Talpa occidentalis (Iberian mole) (Eukaryotes > Animals > Mammals > Eulipotyphla)
The steps and any description are KEGG's general ones. This genome's genes are matched to them by orthology.
Class: Environmental Information Processing > Signal transduction

[Interactions and regulation (reference wiring, genes placed by orthology)]
- GDP binds HRAS group (HRAS, KRAS, NRAS, MRAS, RRAS, RRAS2).
- NF1 activates HRAS group.
- HRAS group activates RASSF1, RASSF5, TIAM1, PIK3CD group (PIK3CD, PIK3CA, PIK3CB, PIK3R3, PIK3R2, PIK3R1), AFDN, RAF1, RALGDS, RGL1, RGL2, PLCE1, RIN1 and RALBP1.
- HRAS group inhibits BRAP and RAPGEF5.
- RASSF5 activates STK4.
- RASSF1 activates STK4 and TIAM1.
- RASSF1 binds RASSF5.
- STK4 binds STK4.
- TIAM1 activates RAC1/RAC2/RAC3.
- RAC1/RAC2/RAC3 activates PAK1 group (PAK1, PAK2, PAK3, PAK4, PAK5, PAK6) and RHOA/119242628 [RHOA].
- PIK3CD group activates RAC1/RAC2/RAC3.
- PIK3CD group activates Phosphatidylinositol-3,4,5-trisphosphate.
- Phosphatidylinositol-3,4,5-trisphosphate activates TIAM1 and AKT1/AKT3/AKT2.
- AKT1/AKT3/AKT2 activates IKBKG/CHUK/IKBKB.
- AKT1/AKT3/AKT2 inhibits BAD and RALGAPA2/RALGAPA1/RALGAPB by phosphorylation.
- AKT1/AKT3/AKT2 inhibits FOXO4.
- BAD inhibits BCL2L1.
- IKBKG/CHUK/IKBKB activates NFKB1/RELA.
- RALGAPA2/RALGAPA1/RALGAPB inhibits RALA/RALB.
- RALA/RALB activates MAPK8 group (MAPK8, MAPK9, MAPK10, 119256545 [JNK]), EXOC2, PLD2/PLD1 and RALBP1.
- EXOC2 activates TBK1.
- TBK1 activates REL.
- RALBP1 activates CDC42 and RAC1/RAC2/RAC3.
- CDC42 activates MAPK8 group.
- FOXO4 activates FASLG.
- RGL2 activates RALA/RALB.
- RGL1 activates RALA/RALB.
- RALGDS activates RALA/RALB.
- RAF1 activates MAP2K1/MAP2K2 by phosphorylation.
- MAP2K1/MAP2K2 activates MAPK1/MAPK3 by phosphorylation.
- MAPK1/MAPK3 activates PLA1A group (PLA1A, PLA2G12B, PLA2G2A, PLA2G2E, PLA2G5, PLA2G2D, PLA2G12A, PLA2G3, PLA2G1B, PLA2G4D, PLA2G4F, PLA2G4B, PLA2G4E, PLA2G4A, PLA2G6, PLAAT3, 119236064 [PLA2G], 119236606 [PLA2G], 119248819 [PLA2G16]), ELK1 and ETS1/ETS2.
- RAPGEF5 activates RAP1A/RAP1B.
- BRAP inhibits KSR1/KSR2.
- PLCE1 activates Diacylglycerol and D-myo-Inositol 1,4,5-trisphosphate.
- Diacylglycerol activates PRKCA/PRKCB/PRKCG.
- RALBP1 activates ARF6.
- ARF6 activates RAC1.
- RIN1 activates ABL1/ABL2 and RAB5A/RAB5B/RAB5C.
- RASA1 group (RASA1, RASA2, RASA3, RASA4B, SYNGAP1, RASAL1, RASAL2, RASAL3) activates HRAS group.
- EGF group (EGF, TGFA, FGF1, FGF8, FGF17, FGF18, FGF7, FGF22, FGF16, FGF6, FGF3, FGF4, FGF20, FGF9, FGF5, FGF10, FGF19, FGF21, FGF23, NGF, BDNF, NTF3, NTF4, INS, IGF1, IGF2, PDGFA, PDGFB, PDGFC, PDGFD, CSF1, KITLG, FLT3LG, VEGFA, VEGFB, PGF, VEGFD, VEGFC, HGF, ANGPT1, ANGPT2, ANGPT4, EFNA4, EFNA1, EFNA3, EFNA2, EFNA5) activates EGFR group (EGFR, FGFR1, FGFR2, FGFR3, FGFR4, NGFR, NTRK1, NTRK2, INSR, IGF1R, PDGFRA, PDGFRB, CSF1R, KIT, FLT3, FLT1, FLT4, KDR, MET, TEK, EPHA2).
- EGFR group activates SHC1 group (SHC1, SHC2, SHC3, SHC4).
- SHC1 group binds GRB2.
- GRB2 binds GAB1/GAB2 and PTPN11.
- GRB2 activates SOS2/SOS1.
- SOS2/SOS1 activates HRAS group.
- 119238019 [TRAV] activates 119259916 [ZAP70].
- 119259916 [ZAP70] activates LAT.
- LAT activates PLCG1/PLCG2.
- PLCG1/PLCG2 activates Diacylglycerol.
- Diacylglycerol indirectly activates RASGRP1 group (RASGRP1, RASGRP2, RASGRP3, RASGRP4).
- RASGRP1 group activates HRAS group.
- HTR7 activates GNB1 group (GNB1, GNB2, GNB3, GNB4, GNB5, GNG2, GNG3, GNG4, GNG5, GNG7, GNG8, GNG10, GNG11, GNG12, GNG14, GNGT1, GNGT2, 119238256 [GNG10]).
- HTR7 indirectly activates 3',5'-Cyclic AMP and Calcium cation.
- 3',5'-Cyclic AMP activates PRKACB/PRKACA.
- PRKACB/PRKACA activates RASGRF1/RASGRF2 by phosphorylation.
- RASGRF1/RASGRF2 activates HRAS group.
- GNB1 group activates RASGRF1/RASGRF2.
- Calcium cation activates CALML4 group (CALML4, CALM1, CALML5, CALM3, CALM2, 119244652 [CALM], 119256891 [CALM]).
- CALML4 group activates RASGRF1/RASGRF2.
- GTP binds HRAS group.
- SHOC2 binds HRAS group and RAF1.
- SOS2/SOS1 activates HRAS/KRAS/NRAS and MRAS.
- MRAS activates RASSF5, PIK3CD group, AFDN and RAPGEF5.
- HRAS/KRAS/NRAS activates RASSF5, TIAM1, PIK3CD group, AFDN, RAF1, BRAP, RALGDS, PLCE1 and RIN1.
- RASGRP1 group activates HRAS/KRAS/NRAS.
- RASGRF1 activates HRAS/KRAS/NRAS, MRAS and RRAS.
- RRAS activates RASSF5, PIK3CD group, RAF1, RALGDS, PLCE1 and RALBP1.

[Genes]
- PIK3CD (119236721): phosphatidylinositol 4,5-bisphosphate 3-kinase catalytic subunit delta isoform [K00922; EC 2.7.1.153]
- PIK3CA (119257304): phosphatidylinositol 4,5-bisphosphate 3-kinase catalytic subunit alpha isoform [K00922; EC 2.7.1.153]
- PIK3CB (119257726): phosphatidylinositol 4,5-bisphosphate 3-kinase catalytic subunit beta isoform isoform X1 [K00922; EC 2.7.1.153]
- PLA2G12B (119233903): group XIIB secretory phospholipase A2-like protein [K01047; EC 3.1.1.4]
- PLA2G2A (119236002): phospholipase A2, membrane associated [K01047; EC 3.1.1.4]
- PLA2G2E (119236060): group IIE secretory phospholipase A2 [K01047; EC 3.1.1.4]
- 119236064: group IIF secretory phospholipase A2-like [K01047; EC 3.1.1.4]
- PLA2G5 (119236263): phospholipase A2 group V [K01047; EC 3.1.1.4]
- 119236606: phospholipase A2, membrane associated-like [K01047; EC 3.1.1.4]
- PLA2G2D (119237126): group IID secretory phospholipase A2 [K01047; EC 3.1.1.4]
- PLA2G12A (119243631): group XIIA secretory phospholipase A2 [K01047; EC 3.1.1.4]
- PLA2G3 (119245298): group 3 secretory phospholipase A2 isoform X1 [K01047; EC 3.1.1.4]
- PLA2G1B (119245306): phospholipase A2 [K01047; EC 3.1.1.4]
- PLD2 (119231104): phospholipase D2 isoform X1 [K01115; EC 3.1.4.4]
- PLD1 (119257286): phospholipase D1 isoform X1 [K01115; EC 3.1.4.4]
- PLCG1 (119235450): 1-phosphatidylinositol 4,5-bisphosphate phosphodiesterase gamma-1 isoform X1 [K01116; EC 3.1.4.11]
- BAD (119250022): bcl2-associated agonist of cell death isoform X1 [K02158]
- CALML4 (119238785): calmodulin-like protein 4 [K02183]
- CALM1 (119239286): calmodulin-1 [K02183]
- 119244652: calmodulin [K02183]
- CALML5 (119245264): calmodulin-like protein 5 [K02183]
- CALM3 (119249470): calmodulin-3 isoform X1 [K02183]
- 119256891: calmodulin [K02183]
- CALM2 (119259328): calmodulin-2 [K02183]
- NFKB1 (119243680): nuclear factor NF-kappa-B p105 subunit isoform X1 [K02580]
- NGF (119236301): beta-nerve growth factor isoform X1 [K02582]
- NGFR (119230893): tumor necrosis factor receptor superfamily member 16 [K02583]
- PIK3R3 (119237093): phosphatidylinositol 3-kinase regulatory subunit gamma isoform X1 [K02649]
- PIK3R2 (119241117): phosphatidylinositol 3-kinase regulatory subunit beta [K02649]
- PIK3R1 (119260810): phosphatidylinositol 3-kinase regulatory subunit alpha isoform X1 [K02649]
- PRKCA (119231758): protein kinase C alpha type [K02677; EC 2.7.11.13]
- ETS1 (119240838): C-ets-1 [K02678]
- HRAS (119249824): GTPase HRas isoform X1 [K02833]
- SOS2 (119239071): son of sevenless homolog 2 [K03099]
- SOS1 (119259378): son of sevenless homolog 1 isoform X1 [K03099]
- NTRK1 (119236305): high affinity nerve growth factor receptor isoform X1 [K03176; EC 2.7.10.1]
- HTR7 (119234012): 5-hydroxytryptamine receptor 7 [K04163]
- PRKACB (119236720): cAMP-dependent protein kinase catalytic subunit beta isoform X2 [K04345; EC 2.7.11.11]
- PRKACA (119241031): cAMP-dependent protein kinase catalytic subunit alpha isoform X1 [K04345; EC 2.7.11.11]
- GNG12 (119236596): guanine nucleotide-binding protein G(I)/G(S)/G(O) subunit gamma-12 [K04347]
- GNG14 (119240995): putative guanine nucleotide-binding protein G(I)/G(S)/G(O) subunit gamma-14 [K04347]
- RASGRF1 (119245130): Ras-specific guanine nucleotide-releasing factor 1 [K04349]
- RASGRP1 (119238466): RAS guanyl-releasing protein 1 isoform X2 [K04350]
- RASA1 (119260518): Ras GTPase-activating protein 1 [K04352]
- RAP1A (119235568): Ras-related protein Rap-1A [K04353]
- BDNF (119255407): brain-derived neurotrophic factor isoform X1 [K04355]
- NTF3 (119247804): neurotrophin-3 [K04356]
- EGF (119243624): pro-epidermal growth factor isoform X1 [K04357]
- FGF8 (119233727): fibroblast growth factor 8 [K04358]
- FGF17 (119233989): fibroblast growth factor 17 isoform X2 [K04358]
- FGF18 (119236494): fibroblast growth factor 18 [K04358]
- FGF7 (119238608): fibroblast growth factor 7 [K04358]
- FGF22 (119239834): fibroblast growth factor 22 [K04358]
- FGF16 (119246660): fibroblast growth factor 16 [K04358]
- FGF6 (119248385): fibroblast growth factor 6 [K04358]
- FGF3 (119248799): fibroblast growth factor 3 [K04358]
- FGF4 (119250505): fibroblast growth factor 4 [K04358]
- FGF20 (119256992): fibroblast growth factor 20 [K04358]
- FGF9 (119258917): fibroblast growth factor 9 [K04358]
- FGF5 (119260547): fibroblast growth factor 5 isoform X1 [K04358]
- FGF10 (119260669): fibroblast growth factor 10 [K04358]
- PDGFA (119241452): platelet-derived growth factor subunit A isoform X1 [K04359]
- NTRK2 (119232387): BDNF/NT-3 growth factors receptor isoform X1 [K04360; EC 2.7.10.1]
- EGFR (119231744): epidermal growth factor receptor isoform X1 [K04361; EC 2.7.10.1]
- FGFR1 (119257820): fibroblast growth factor receptor 1 isoform X4 [K04362; EC 2.7.10.1]
- PDGFRA (119261223): platelet-derived growth factor receptor alpha [K04363; EC 2.7.10.1]
- GRB2 (119232938): growth factor receptor-bound protein 2 [K04364]
- RAF1 (119255730): RAF proto-oncogene serine/threonine-protein kinase isoform X1 [K04366; EC 2.7.11.1]
- MAP2K1 (119238768): dual specificity mitogen-activated protein kinase kinase 1 isoform X1 [K04368; EC 2.7.12.2]
- MAP2K2 (119240577): dual specificity mitogen-activated protein kinase kinase 2 [K04369; EC 2.7.12.2]
- MAPK1 (119234388): mitogen-activated protein kinase 1 [K04371; EC 2.7.11.24]
- MAPK3 (119241775): LOW QUALITY PROTEIN: mitogen-activated protein kinase 3 [K04371; EC 2.7.11.24]
- ELK1 (119246188): ETS domain-containing protein Elk-1 [K04375]
- FASLG (119240071): tumor necrosis factor ligand superfamily member 6 [K04389]
- RAC1 (119241672): ras-related C3 botulinum toxin substrate 1 [K04392]
- CDC42 (119237218): cell division control protein 42 homolog isoform X1 [K04393]
- PAK1 (119255656): serine/threonine-protein kinase PAK 1 [K04409; EC 2.7.11.1]
- PAK2 (119257420): serine/threonine-protein kinase PAK 2 [K04410; EC 2.7.11.1]
- STK4 (119235779): serine/threonine kinase 4 [K04411]
- MAPK8 (119234816): mitogen-activated protein kinase 8 isoform X1 [K04440; EC 2.7.11.24]
- MAPK9 (119236621): mitogen-activated protein kinase 9 isoform X1 [K04440; EC 2.7.11.24]
- 119256545: mitogen-activated protein kinase 8 isoform X1 [K04440; EC 2.7.11.24]
- MAPK10 (119261431): mitogen-activated protein kinase 10 isoform X2 [K04440; EC 2.7.11.24]
- AKT1 (119239481): RAC-alpha serine/threonine-protein kinase [K04456; EC 2.7.11.1]
- AKT3 (119244519): RAC-gamma serine/threonine-protein kinase isoform X3 [K04456; EC 2.7.11.1]
- AKT2 (119249321): RAC-beta serine/threonine-protein kinase [K04456; EC 2.7.11.1]
- CHUK (119233588): inhibitor of nuclear factor kappa-B kinase subunit alpha isoform X2 [K04467; EC 2.7.11.10]
- 119242628: transforming protein RhoA-like [K04513]
- RHOA (119260155): transforming protein RhoA [K04513]
- INS (119249861): LOW QUALITY PROTEIN: insulin [K04526]
- INSR (119240421): insulin receptor isoform X1 [K04527; EC 2.7.10.1]
- GNB1 (119235240): guanine nucleotide-binding protein G(I)/G(S)/G(T) subunit beta-1 [K04536]
- GNB2 (119241578): guanine nucleotide-binding protein G(I)/G(S)/G(T) subunit beta-2 [K04537]
- GNB4 (119257308): guanine nucleotide-binding protein subunit beta-4 [K04538]
- GNB5 (119238634): guanine nucleotide-binding protein subunit beta-5 isoform X1 [K04539]
- GNG3 (119250114): guanine nucleotide-binding protein G(I)/G(S)/G(O) subunit gamma-3 [K04540]
- GNG4 (119245241): guanine nucleotide-binding protein G(I)/G(S)/G(O) subunit gamma-4 [K04541]
- GNG5 (119236993): guanine nucleotide-binding protein G(I)/G(S)/G(O) subunit gamma-5 [K04542]
- GNG7 (119240544): guanine nucleotide-binding protein G(I)/G(S)/G(O) subunit gamma-7 [K04543]
- GNG8 (119250456): guanine nucleotide-binding protein G(I)/G(S)/G(O) subunit gamma-8 isoform X1 [K04544]
- GNG10 (119230380): guanine nucleotide-binding protein G(I)/G(S)/G(O) subunit gamma-10 [K04545]
- 119238256: guanine nucleotide-binding protein G(I)/G(S)/G(O) subunit gamma-10-like [K04545]
- GNG11 (119242272): guanine nucleotide-binding protein G(I)/G(S)/G(O) subunit gamma-11 [K04546]
- GNGT1 (119242246): guanine nucleotide-binding protein G(T) subunit gamma-T1 isoform X2 [K04548]
- GNGT2 (119231337): guanine nucleotide-binding protein G(I)/G(S)/G(O) subunit gamma-T2 [K04549]
- BCL2L1 (119234413): bcl-2-like protein 1 [K04570]
- RELA (119248814): transcription factor p65 isoform X1 [K04735]
- IGF1R (119245137): insulin-like growth factor 1 receptor isoform X1 [K05087; EC 2.7.10.1]
- PDGFRB (119243270): platelet-derived growth factor receptor beta isoform X1 [K05089; EC 2.7.10.1]
- CSF1R (119243273): macrophage colony-stimulating factor 1 receptor [K05090; EC 2.7.10.1]
- KIT (119261155): mast/stem cell growth factor receptor Kit isoform X1 [K05091; EC 2.7.10.1]
- FLT3 (119258796): receptor-type tyrosine-protein kinase FLT3 [K05092; EC 2.7.10.1]
- FGFR2 (119234070): fibroblast growth factor receptor 2 isoform X2 [K05093; EC 2.7.10.1]
- FGFR3 (119260900): LOW QUALITY PROTEIN: fibroblast growth factor receptor 3 [K05094; EC 2.7.10.1]
- FGFR4 (119236003): fibroblast growth factor receptor 4 isoform X1 [K05095; EC 2.7.10.1]
- FLT1 (119258799): vascular endothelial growth factor receptor 1 [K05096; EC 2.7.10.1]
- FLT4 (119235094): vascular endothelial growth factor receptor 3 [K05097; EC 2.7.10.1]
- KDR (119261390): vascular endothelial growth factor receptor 2 [K05098; EC 2.7.10.1]
- MET (119245963): hepatocyte growth factor receptor [K05099; EC 2.7.10.1]
- EPHA2 (119235251): ephrin type-A receptor 2 isoform X1 [K05103; EC 2.7.10.1]
- TEK (119231355): angiopoietin-1 receptor isoform X1 [K05121; EC 2.7.10.1]
- GRIN1 (119230652): glutamate receptor ionotropic, NMDA 1 isoform X2 [K05208]
- GRIN2A (119242364): glutamate receptor ionotropic, NMDA 2A isoform X1 [K05209]
- GRIN2B (119247687): glutamate receptor ionotropic, NMDA 2B isoform X1 [K05210]
- TBK1 (119248120): serine/threonine-protein kinase TBK1 isoform X1 [K05410; EC 2.7.11.10]
- VEGFA (119252508): vascular endothelial growth factor A isoform X1 [K05448]
- VEGFD (119246321): vascular endothelial growth factor D [K05449]
- VEGFC (119257997): vascular endothelial growth factor C [K05449]
- PDGFC (119234253): platelet-derived growth factor C [K05450]
- PDGFD (119242140): platelet-derived growth factor D isoform X1 [K05450]
- CSF1 (119235789): macrophage colony-stimulating factor 1 isoform X1 [K05453]
- FLT3LG (119249581): fms-related tyrosine kinase 3 ligand isoform X1 [K05454]
- IGF1 (119247369): insulin-like growth factor I isoform X1 [K05459]
- HGF (119244822): hepatocyte growth factor isoform X1 [K05460]
- KITLG (119247448): kit ligand isoform X1 [K05461]
- EFNA4 (119235283): ephrin-A4 [K05462]
- EFNA1 (119236395): ephrin-A1 isoform X1 [K05462]
- EFNA3 (119236452): ephrin-A3 isoform X1 [K05462]
- EFNA2 (119240495): LOW QUALITY PROTEIN: ephrin-A2 [K05462]
- EFNA5 (119260387): ephrin-A5 isoform X1 [K05462]
- ANGPT1 (119238770): angiopoietin-1 isoform X1 [K05465]
- ANGPT2 (119258279): angiopoietin-2 isoform X1 [K05466]
- ANGPT4 (119234549): angiopoietin-4 [K05467]
- AFDN (119253045): afadin [K05702]
- TIAM1 (119257245): T-lymphoma invasion and metastasis-inducing protein 1 [K05731]
- PAK3 (119245962): serine/threonine-protein kinase PAK 3 [K05733; EC 2.7.11.1]
- PAK4 (119249295): serine/threonine-protein kinase PAK 4 [K05734; EC 2.7.11.1]
- PAK6 (119237906): serine/threonine-protein kinase PAK 6 [K05735; EC 2.7.11.1]
- PAK5 (119232641): serine/threonine-protein kinase PAK 5 [K05736; EC 2.7.11.1]
- PLCG2 (119249121): 1-phosphatidylinositol 4,5-bisphosphate phosphodiesterase gamma-2 [K05859; EC 3.1.4.11]
- PLCE1 (119234334): 1-phosphatidylinositol 4,5-bisphosphate phosphodiesterase epsilon-1 isoform X4 [K05860; EC 3.1.4.11]
- SHC1 (119235491): SHC-transforming protein 1 isoform X1 [K06279]
- ABL1 (119232154): tyrosine-protein kinase ABL1 isoform X1 [K06619; EC 2.7.10.2]
- IKBKB (119257853): inhibitor of nuclear factor kappa-B kinase subunit beta isoform X2 [K07209; EC 2.7.11.10]
- IKBKG (119245781): NF-kappa-B essential modulator isoform X1 [K07210]
- PTPN11 (119244965): tyrosine-protein phosphatase non-receptor type 11 isoform X2 [K07293; EC 3.1.3.48]
- 119259916: tyrosine-protein kinase ZAP-70 isoform X1 [K07360; EC 2.7.10.2]
- LAT (119240182): LOW QUALITY PROTEIN: linker for activation of T-cells family member 1 [K07362]
- GNB3 (119247771): guanine nucleotide-binding protein G(I)/G(S)/G(T) subunit beta-3 [K07825]
- GNG2 (119239088): guanine nucleotide-binding protein G(I)/G(S)/G(O) subunit gamma-2 [K07826]
- KRAS (119247626): GTPase KRas isoform X1 [K07827]
- NRAS (119236713): GTPase NRas [K07828]
- RRAS (119249591): Ras-related protein R-Ras [K07829]
- RRAS2 (119255489): Ras-related protein R-Ras2 [K07830]
- MRAS (119257732): Ras-related protein M-Ras [K07831]
- RALA (119241738): ras-related protein Ral-A [K07834]
- RALB (119255748): ras-related protein Ral-B isoform X2 [K07835]
- RAP1B (119247531): Ras-related protein Rap-1B [K07836]
- RAC2 (119248240): ras-related C3 botulinum toxin substrate 2 [K07860]
- RAC3 (119230847): ras-related C3 botulinum toxin substrate 3 [K07861]
- RAB5A (119257198): Ras-related protein Rab-5A [K07887]
- RAB5B (119248039): Ras-related protein Rab-5B [K07888]
- RAB5C (119231048): Ras-related protein Rab-5C [K07889]
- ARF6 (119239069): ADP-ribosylation factor 6 [K07941]
- RASSF5 (119233632): Ras association domain-containing protein 5 [K08015]
- RAPGEF5 (119243280): Rap guanine nucleotide exchange factor 5 [K08019]
- NF1 (119231456): neurofibromin 1 [K08052]
- RASA2 (119257714): Ras GTPase-activating protein 2 [K08053]
- GAB2 (119255671): GRB2-associated-binding protein 2 [K08091]
- RALGDS (119231221): ral guanine nucleotide dissociation stimulator isoform X1 [K08732]
- RALBP1 (119243191): ralA-binding protein 1 [K08773]
- TGFA (119258571): protransforming growth factor alpha [K08774]
- ABL2 (119241234): tyrosine-protein kinase ABL2 isoform X1 [K08887; EC 2.7.10.2]
- REL (119258974): c-Rel proto-oncogene protein [K09254]
- GAB1 (119233954): GRB2-associated-binding protein 1 [K09593]
- RASSF1 (119260588): Ras association domain-containing protein 1 [K09850]
- BRAP (119244981): BRCA1-associated protein [K10632; EC 2.3.2.27]
- 119238019: uncharacterized protein LOC119238019 [K10784]
- RASGRF2 (119260873): Ras-specific guanine nucleotide-releasing factor 2 [K12326]
- FOXO4 (119246094): forkhead box protein O4 [K12358]
- RASGRP2 (119250013): RAS guanyl-releasing protein 2 [K12361]
- RASGRP3 (119259413): RAS guanyl-releasing protein 3 [K12362]
- RASGRP4 (119250160): RAS guanyl-releasing protein 4 [K12363]
- RASA3 (119259693): Ras GTPase-activating protein 3 [K12380]
- NTF4 (119249562): neurotrophin-4 [K12457]
- PLA1A (119258114): phospholipase A1 member A [K13618; EC 3.1.1.111]
- IGF2 (119249859): insulin-like growth factor II isoform X1 [K13769]
- KSR1 (119230690): kinase suppressor of Ras 1 [K14958]
- PLA2G4D (119237913): cytosolic phospholipase A2 delta [K16342; EC 3.1.1.4]
- PLA2G4F (119237914): cytosolic phospholipase A2 zeta [K16342; EC 3.1.1.4]
- PLA2G4B (119238524): cytosolic phospholipase A2 beta isoform X1 [K16342; EC 3.1.1.4]
- PLA2G4E (119239548): cytosolic phospholipase A2 epsilon [K16342; EC 3.1.1.4]
- PLA2G4A (119241195): cytosolic phospholipase A2 [K16342; EC 3.1.1.4]
- PLA2G6 (119247271): LOW QUALITY PROTEIN: 85/88 kDa calcium-independent phospholipase A2 [K16343; EC 3.1.1.4]
- 119248819: phospholipase A and acyltransferase 2-like [K16817; EC 3.1.1.32, 3.1.1.4]
- PLAAT3 (119250102): phospholipase A and acyltransferase 3 [K16817; EC 3.1.1.32, 3.1.1.4]
- VEGFB (119250028): vascular endothelial growth factor B isoform X2 [K16858]
- PGF (119239359): placenta growth factor isoform X1 [K16859]
- PDGFB (119247250): platelet-derived growth factor subunit B isoform X1 [K17386]
- SHC2 (119240463): SHC-transforming protein 2 [K17447]
- SHC3 (119231849): SHC-transforming protein 3 [K17448]
- SHC4 (119238599): SHC-transforming protein 4 isoform X1 [K17449]
- RASA4B (119241542): Ras GTPase-activating protein 4 [K17630]
- SYNGAP1 (119252346): Ras/Rap GTPase-activating protein SynGAP [K17631]
- RASAL1 (119244961): RAS protein activator-like 1 [K17632]
- RASAL2 (119241244): RAS protein activator-like 2 [K17633]
- RASAL3 (119241047): RAS protein activator-like 3 [K17634]
- RGL1 (119241172): ral guanine nucleotide dissociation stimulator-like 1 [K17635]
- RGL2 (119252333): ral guanine nucleotide dissociation stimulator-like 2 [K17636]
- EXOC2 (119251887): exocyst complex component 2 [K17637]
- RIN1 (119249942): Ras and Rab interactor 1 [K17638]
- FGF1 (119243330): fibroblast growth factor 1 isoform X1 [K18496]
- KSR2 (119244936): kinase suppressor of Ras 2 [K18529; EC 2.7.11.1]
- SHOC2 (119234118): leucine-rich repeat protein SHOC2 [K19613]
- PRKCB (119241818): protein kinase C beta type isoform X2 [K19662; EC 2.7.11.13]
- PRKCG (119249714): protein kinase C gamma type [K19663; EC 2.7.11.13]
- ETS2 (119257194): C-ets-2 [K21932]
- FGF23 (119248386): fibroblast growth factor 23 [K22428]
- FGF21 (119249534): fibroblast growth factor 21 [K22429]
- FGF19 (119248800): fibroblast growth factor 19 [K22603]
- RALGAPA2 (119232037): Ral GTPase-activating protein subunit alpha [K25768]
- RALGAPA1 (119239020): Ral GTPase-activating protein subunit alpha [K25768]
- RALGAPB (119235400): Ral GTPase-activating protein subunit beta [K25769]
